Organism: Digitaria exilis
Source: MapMan bin assignment (PLAZA 5.0)

Genes assigned to this bin (22):
Dexi5B01G0032690 Dexi9B01G0028430 Dexi5B01G0023330 Dexi7A01G0015270 Dexi5A01G0027650 Dexi7B01G0016040 DexiUA01G0022670 Dexi5A01G0032550 Dexi3B01G0022790 Dexi2A01G0026710 Dexi3B01G0016920 Dexi9A01G0029540 Dexi5B01G0027850 Dexi2B01G0025370 Dexi1B01G0023450 Dexi1A01G0011770 Dexi1A01G0024400 Dexi5A01G0023060 Dexi3A01G0022080 Dexi2B01G0023520 Dexi2A01G0024840 Dexi1B01G0011200

MapMan bin: Multi-process regulation > Rop-GTPase regulatory system > RopGEF guanine nucleotide exchange factor activities > exchange factor (PRONE)
Identifier: 27.4.3.1
Parent bin: Multi-process regulation > Rop-GTPase regulatory system > RopGEF guanine nucleotide exchange factor activities
